α-linolenate biosynthesis I (plants and red algae)

Organism: Zea mays Ki3
Source: MaizeGDB_E2P2_Ki3 E2P2 pathway table (computationally predicted pathway/genome database)

Reaction steps:
1. a [glycerolipid]-linoleate + 2 reduced ferredoxin [iron-sulfur] cluster + dioxygen + 2 H+ => a [glycerolipid]-α-linolenate + 2 oxidized ferredoxin [iron-sulfur] cluster + 2 H2O (EC 1.14.19.35; RXN-9667)
   enzyme: sn-2 acyl-lipid omega-3 desaturase (ferredoxin), encoded by Zm00029ab013700, Zm00029ab115310, Zm00029ab413880
2. a [glycerolipid]-linoleate + 2 ferrocytochrome b5 + dioxygen + 2 H+ => a [glycerolipid]-α-linolenate + 2 ferricytochrome b5 + 2 H2O (EC 1.14.19.25; RXN-16046)
   no enzyme is linked to this step in the database

Genes (3): Zm00029ab013700, Zm00029ab115310, Zm00029ab413880

Identifier: PWY-5997
Pathway class: α-Linolenate Biosynthesis
Linked pathways: a [glycerolipid]-α-linolenate -> arachidonate biosynthesis I (6-desaturase, lower eukaryotes)
Evidence in the reference record: computational

Summary (from the reference record of this pathway):
General Background α-linolenate (often refferred to as simply linolenate) is a polyunsaturated fatty acid (18:3) that is an important constituent of plant membranes. It is also known as an ω-3 fatty acid, referring to the position of the first double bond from the methyl end of the fatty acid. Seed oils are the richest sources of α-linolenate, especially those of rapeseed (canola), soybeans, walnuts, flaxseed (Linseed), perilla, chia and hemp. It is also common in the lipids that are found in thylakoid membranes in the green leaves of broadleaf plants, and in cyanobacteria and alga [PMID 4621688, 414660]. α-linolenate is an essential fatty acid for animals, and is considered an essential dietary requirement for all mammals. About This Pathway In all plant tissues, the major glycerolipids are first synthesized using only palmityl (16:0) and oleoyl (18:1) acyl groups, the products of the plastidic saturated fatty acid synthesis (see palmitate biosynthesis II (bacteria and plants), stearate biosynthesis II (plants) and oleate biosynthesis I (plants)). Subsequent desaturation of the fatty acids to the highly unsaturated forms typical of the membranes of plant cells is carried while they are already attached to lipids. Most of the oleoyl-[acp] is released from the [acp]-moiety and exported from the plastid to the endoplasmic reticulum (ER), and is converted to oleoyl-CoA in the process by the plastidic acyl-CoA synthetase. The oleoyl-CoA is incorporated into lipids, forming a 1,2-diacyl-sn-glycerol-3-phosphate, a diacylglycerol, and a phosphatidylcholine. Further desaturation of the oleoyl groups to linoleoyl groups in the ER occurrs while incorporated into lipids. The first step, which produces a lipid linoleoyl group, is catalyzed by the fatty acyl Δ15 desaturase (endoplasmic reticulum), encoded by the FAD2 gene. The second step, which produces a lipid α-linolenoyl group, is catalyzed by the FAD3-encoded fatty acyl Δ15 desaturase (endoplasmic reticulum). A smaller portion of the oleoyl-[acp] molecules can be incorporated into a 1,2-diacyl-sn-glycerol-3-phosphate and a diacylglycerol within the chloroplast. In this case, the desaturation to a lipid linoleoyl group occurs by a plastidic desaturase, which is encoded by the FAD6 gene, and further desaturation into a lipid α-linolenoyl group is catalyzed by two plastidic desaturases, encoded by the FAD7 and FAD8 genes [PMID 12232435, 11814526].
